ABC transporters - Shewanella yunxiaonensis
KEGG pathway syk02010
Organism: Shewanella yunxiaonensis (Prokaryotes > Bacteria > other Gammaproteobacteria > Shewanella)
Derived from the reference map by orthology, which does not show that the pathway is active here.
Class: Environmental Information Processing > Membrane transport

The ATP-binding cassette (ABC) transporters form one of the largest known protein families, and are widespread in bacteria, archaea, and eukaryotes. They couple ATP hydrolysis to active transport of a wide variety of substrates such as ions, sugars, lipids, sterols, peptides, proteins, and drugs. The structure of a prokaryotic ABC transporter usually consists of three components; typically two integral membrane proteins each having six transmembrane segments, two peripheral proteins that bind and hydrolyze ATP, and a periplasmic (or lipoprotein) substrate-binding protein. Many of the genes for the three components form operons as in fact observed in many bacterial and archaeal genomes. On the other hand, in a typical eukaryotic ABC transporter, the membrane spanning protein and the ATP-binding protein are fused, forming a multi-domain protein with the membrane-spanning domain (MSD) and the nucleotide-binding domain (NBD).

Interactions and regulation (reference wiring, genes placed by orthology):
* Sulfate/Thiosulfate is linked to the complex of KDN34_17315 [cysA] + cysW + cysT + cysP (relation type not given).
* Orthophosphate is linked to the complex of pstB + pstA + pstC/KDN34_10675 [pstC] + pstS/KDN34_11405 [pstS] (relation type not given).
* Tungstate is linked to the complex of KDN34_16920 [tupC] + KDN34_16925 [tupB] + KDN34_16930 [tupA] (relation type not given).
* Sodium cation is linked to the complex of KDN34_17085 [natA] + KDN34_17090 [natB] (relation type not given).
* Molybdate is linked to the complex of KDN34_03870 [modF] + modC/KDN34_00555 [modC] + modB + modA/KDN34_12400 [modA] (relation type not given).
* Lipoprotein is linked to the complex of lolD + lolE/KDN34_06355 [lolC_E_F] (relation type not given).
* Lipopolysaccharide is linked to the complex of lptB + lptG + lptF (relation type not given).
* Heme is linked to the complex of ccmA + ccmB + KDN34_16165 [ccmC] (relation type not given).
* Phospholipid is linked to the complex of mlaF + mlaE + mlaC + mlaD + KDN34_02400 [mlaB] (relation type not given).
* Vitamin B12 is linked to KDN34_02815 [btuF] (relation type not given).
* Cobalt ion is linked to the complex of cbiQ + cbiM + KDN34_07330 [cbiO] (relation type not given).
* Nickel is linked to the complex of cbiQ + cbiM + KDN34_07330 [cbiO] + KDN34_07310 [cbiK] (relation type not given).
* Biotin is linked to KDN34_00445 [ecfT] (relation type not given).

Genes:
* cysP (KDN34_17300): thiosulfate ABC transporter substrate-binding protein CysP [K02048]
* cysT (KDN34_17305): sulfate ABC transporter permease subunit CysT [K02046]
* cysW (KDN34_17310): sulfate ABC transporter permease subunit CysW [K02047]
* KDN34_17315: TOBE-like domain-containing protein [K02045; EC 7.3.2.3]
* KDN34_16930: substrate-binding domain-containing protein [K05772]
* KDN34_16925: ABC transporter permease [K05773]
* KDN34_16920: energy-coupling factor ABC transporter ATP-binding protein [K06857; EC 7.3.2.6]
* modA (KDN34_00355): molybdate ABC transporter substrate-binding protein [K02020]
* modA (KDN34_00545): molybdate ABC transporter substrate-binding protein [K02020]
* KDN34_12400: substrate-binding domain-containing protein [K02020]
* modB (KDN34_00360): molybdate ABC transporter permease subunit [K02018]
* modB (KDN34_00550): molybdate ABC transporter permease subunit [K02018]
* modC (KDN34_00365): molybdenum ABC transporter ATP-binding protein ModC [K02017; EC 7.3.2.5]
* KDN34_00555: ABC transporter ATP-binding protein [K02017; EC 7.3.2.5]
* KDN34_03870: ATP-binding cassette domain-containing protein [K05776]
* mlaC (KDN34_02395): phospholipid-binding protein MlaC [K07323]
* mlaD (KDN34_02390): outer membrane lipid asymmetry maintenance protein MlaD [K02067]
* mlaE (KDN34_02385): lipid asymmetry maintenance ABC transporter permease subunit MlaE [K02066]
* KDN34_02400: STAS domain-containing protein [K07122]
* mlaF (KDN34_02380): phospholipid ABC transporter ATP-binding protein MlaF [K02065]
* pstS (KDN34_10195): phosphate ABC transporter substrate-binding protein PstS [K02040]
* KDN34_11405: phosphate ABC transporter substrate-binding protein PstS family protein [K02040]
* pstC (KDN34_10200): phosphate ABC transporter permease subunit PstC [K02037]
* KDN34_10675: ABC transporter permease subunit [K02037]
* pstA (KDN34_10205): phosphate ABC transporter permease PstA [K02038]
* pstA (KDN34_10670): phosphate ABC transporter permease PstA [K02038]
* pstB (KDN34_10210): phosphate ABC transporter ATP-binding protein PstB [K02036; EC 7.3.2.1]
* pstB (KDN34_10665): phosphate ABC transporter ATP-binding protein [K02036; EC 7.3.2.1]
* KDN34_10525: ABC transporter substrate-binding protein [K19226]
* KDN34_10530: ABC transporter permease [K19227]
* KDN34_10535: ABC transporter permease subunit [K19228]
* KDN34_10540: ATP-binding cassette domain-containing protein [K19229]
* KDN34_10545: ATP-binding cassette domain-containing protein [K19230]
* KDN34_02815: cobalamin-binding protein [K06858]
* cbiM (KDN34_07315): cobalt transporter CbiM [K02007]
* cbiQ (KDN34_07325): cobalt ECF transporter T component CbiQ [K02008]
* KDN34_07330: ABC transporter ATP-binding protein [K02006]
* KDN34_07310: DUF4198 domain-containing protein [K10094]
* KDN34_07320: hypothetical protein [K16915]
* KDN34_00445: cobalt ABC transporter permease [K16785]
* KDN34_17090: ABC transporter permease [K09696]
* KDN34_17085: ATP-binding cassette domain-containing protein [K09697; EC 7.2.2.4]
* KDN34_06355: lipoprotein-releasing ABC transporter permease subunit [K09808]
* lolE (KDN34_06365): lipoprotein-releasing ABC transporter permease subunit LolE [K09808]
* lolD (KDN34_06360): lipoprotein-releasing ABC transporter ATP-binding protein LolD [K09810; EC 7.6.2.-]
* ccmD (KDN34_16170): heme exporter protein CcmD [K02196]
* KDN34_16165: heme ABC transporter permease [K02195]
* ccmB (KDN34_16160): heme exporter protein CcmB [K02194]
* ccmA (KDN34_16155): cytochrome c biogenesis heme-transporting ATPase CcmA [K02193; EC 7.6.2.5]
* lptF (KDN34_12665): LPS export ABC transporter permease LptF [K07091]
* lptG (KDN34_12660): LPS export ABC transporter permease LptG [K11720]
* lptB (KDN34_02350): LPS export ABC transporter ATP-binding protein [K06861; EC 7.5.2.5]
* ftsX (KDN34_16615): permease-like cell division protein FtsX [K09811]
* ftsE (KDN34_16620): cell division ATP-binding protein FtsE [K09812]
* msbA (KDN34_06380): lipid A export permease/ATP-binding protein MsbA [K11085; EC 7.5.2.6]
* KDN34_06040: ABC transporter ATP-binding protein [K18893]
* KDN34_01615: type I secretion system permease/ATPase [K12541]
* cydC (KDN34_03165): cysteine/glutathione ABC transporter ATP-binding protein/permease CydC [K16012]
* cydD (KDN34_03160): cysteine/glutathione ABC transporter permease/ATP-binding protein CydD [K16013]
* KDN34_04645: MacB family efflux pump subunit [K05685; EC 7.6.2.-]
* KDN34_14755: ABC transporter ATP-binding protein/permease [K02471]
